L-proline biosynthesis III in Enterocloster clostridioformis
Subsystem of YL32 (AGStecher/OMM12-Resource), a genome-scale metabolic model of Enterocloster clostridioformis. It holds 6 reactions and 1 gene.

reaction | equation | compartment | EC | gene rule | PMID
trans-4-Hydroxy-L-proline:NAD+ 5-oxidoreductase | NAD + trans-4-Hydroxy-L-proline → 2 H+ + NADH + 3-Hydroxy-L-1-pyrroline-5-carboxylate | cytosol | 1.5.1.2 | QQR02515_1 | -
trans-4-Hydroxy-L-proline:NADP+ 5-oxidoreductase | NADP + trans-4-Hydroxy-L-proline → 2 H+ + NADPH + 3-Hydroxy-L-1-pyrroline-5-carboxylate | cytosol | 1.5.1.2 | QQR02515_1 | -
L-glutamate 5-semialdehyde dehydratase (spontaneous) | L-Glutamate5-semialdehyde → H2O + H+ + 1-Pyrroline-5-carboxylate | cytosol | - | - | -
L-Proline:NAD+ 5-oxidoreductase | 2 H+ + NADH + 1-Pyrroline-5-carboxylate → NAD + L-Proline | cytosol | 1.5.1.2 | QQR02515_1 | -
proline oxidase | L-Proline + Ubiquinone-8 → H+ + 1-Pyrroline-5-carboxylate + Ubiquinol-8 | cytosol | 1.5.1.2 | QQR02515_1 | -
L-Proline:NADP+ 5-oxidoreductase | 2 H+ + NADPH + 1-Pyrroline-5-carboxylate → NADP + L-Proline | cytosol | 1.5.1.2 | QQR02515_1 | -